L-valine biosynthesis in Amphritea japonica ATCC BAA-1530

Class: Amino-acid biosynthesis. Proteins placed by automatic annotation (unreviewed entries).

Sub-pathway: L-valine from pyruvate
Step 1 of 4: acetolactate synthase (EC 2.2.1.6). Genes: ilvH (AMJAP_3061, A0A7R6STU9), ilvB (AMJAP_3062, A0A7R6SUG5)
  2 pyruvate + H(+) = (2S)-2-acetolactate + CO2 [RHEA:25249]
Step 2 of 4: ketol-acid reductoisomerase (NADP(+)) (EC 1.1.1.86); ketol-acid reductoisomerase [NAD(P)(+)] (EC 1.1.1.383). Genes: ilvC (AMJAP_2492, A0A7R6PDJ2)
  (2R)-2,3-dihydroxy-3-methylbutanoate + NADP(+) = (2S)-2-acetolactate + NADPH + H(+) [RHEA:22068]
  (2R,3R)-2,3-dihydroxy-3-methylpentanoate + NADP(+) = (S)-2-ethyl-2-hydroxy-3-oxobutanoate + NADPH + H(+) [RHEA:13493]
Step 3 of 4: dihydroxy-acid dehydratase (EC 4.2.1.9). Genes: ilvD (AMJAP_0188, A0A7R6P7C0)
  (2R)-2,3-dihydroxy-3-methylbutanoate = 3-methyl-2-oxobutanoate + H2O [RHEA:24809]
  (2R,3R)-2,3-dihydroxy-3-methylpentanoate = (S)-3-methyl-2-oxopentanoate + H2O [RHEA:27694]
Step 4 of 4: branched-chain-amino-acid transaminase (EC 2.6.1.42). Genes: ilvE (AMJAP_0201, A0A7R6PHY0)
  L-valine + 2-oxoglutarate = 3-methyl-2-oxobutanoate + L-glutamate [RHEA:24813]
  L-leucine + 2-oxoglutarate = 4-methyl-2-oxopentanoate + L-glutamate [RHEA:18321]
  L-isoleucine + 2-oxoglutarate = (S)-3-methyl-2-oxopentanoate + L-glutamate [RHEA:24801]
